Histidine metabolism - Finegoldia magna
KEGG pathway fma00340
Organism: Finegoldia magna (Prokaryotes > Bacteria > other Bacillota > Finegoldia)
Genes are placed on KEGG's reference pathway by orthology. The organism may not use every step.
Class: Metabolism > Amino acid metabolism

Reactions:
  L-Histidinol phosphate => L-Histidinol. L-Histidinol phosphate + H2O <=> L-Histidinol + Orthophosphate (R03013, EC 3.1.3.15). Catalysed by histidinol-phosphatase (PHP family): FMG_0406.
  L-Glutamate + L-Cysteine => gamma-L-Glutamyl-L-cysteine. ATP + L-Glutamate + L-Cysteine <=> ADP + Orthophosphate + gamma-L-Glutamyl-L-cysteine (R00894, EC 6.3.2.2). Catalysed by glutamate---cysteine ligase: FMG_1566.
  Imidazole-4-acetaldehyde => Imidazole-4-acetate. Imidazole-4-acetaldehyde + NAD+ + H2O <=> Imidazole-4-acetate + NADH + H+ (R04065, EC 1.2.1.3). Catalysed by aldehyde dehydrogenase (NAD+): FMG_1327.
